Organism: Actinidia chinensis
Source: MapMan bin assignment (PLAZA 5.0)

Genes assigned to this bin (4):
Actinidia12809, Actinidia12808, Actinidia09684, Actinidia39068

MapMan bin: Vesicle trafficking > post-Golgi trafficking > target membrane fusion > regulation > regulatory ATPase (NSF/SEC18)
Identifier: 22.3.5.2.4
Parent bin: Vesicle trafficking > post-Golgi trafficking > target membrane fusion > regulation
